Organism: Homo sapiens
Evidence: text mining, prediction, high-throughput screens or automatic expansion of pathway diagrams; not curated as such by hand

Text-mined or predicted regulation:
- AR (Androgen receptor) regulates transcription of [this gene product] [HTRIdb, ReMap, DoRothEA confidence D; PMID 20610535]
- Transcription factors without a cited paper, each regulates transcription of [this gene product]: ADNP, AHR, ARNT, ATF2, ATF3, ATF7, CEBPG, CREB1, CTCFL, CXXC4, DUX4, E2F7, ETV1, FOXA2, FOXO1, GATA6, HBP1, HMBOX1, HNF4G, HOXB13, IKZF1, JUN, JUND, KLF4, KLF9, MAFB, MAFG, MAX, MEIS2, MYCN, NANOG, NME2, NR2F6, ONECUT1, PBX2, PBX3, PDX1, PGR, PKNOX1, POU4F2, POU5F1, PPARG, RELB, RUNX2, SETDB1, SIX2, SMAD3, SNAI2, SOX11, SP4, TBP, TEAD4, TP63, USF1, VDR, XBP1, ZEB2, ZNF24, ZNF750 [ReMap, DoRothEA confidence D]; CEBPA [HOCOMOCO, PAZAR, ReMap, DoRothEA confidence B]; CEBPB, TAL1, TWIST1 [HOCOMOCO, ReMap, DoRothEA confidence C]; CLOCK [JASPAR, ReMap, DoRothEA confidence C]; CTCF, FOXA1, FOXP1, GATA3, HNF4A, SOX2, TFAP2C [PAZAR, ReMap, DoRothEA confidence B]; E2F1, E2F4, ESR1, FOS, PRDM14, RUNX1, SPI1, STAT1 [PAZAR, DoRothEA confidence D]; GATA2 [HOCOMOCO, JASPAR, PAZAR, ReMap, DoRothEA confidence B]; SOX6 [ARACNe-GTEx, ReMap, DoRothEA confidence C]

Target: MAGI1
Identifier: Q96QZ7
Protein name: Membrane-associated guanylate kinase, WW and PDZ domain-containing protein 1